A KEGG organism pathway
Organism: Romboutsia ilealis (Prokaryotes > Bacteria > Clostridia > Romboutsia)
The steps and any description are KEGG's general ones. This genome's genes are matched to them by orthology.
Only part of this genome's gene assignments is listed here.

## Reaction sequence 1 (genes listed for only part of it)
1) D-Glyceraldehyde 3-phosphate + Pyruvate <=> 1-Deoxy-D-xylulose 5-phosphate. Pyruvate + D-Glyceraldehyde 3-phosphate <=> 1-Deoxy-D-xylulose 5-phosphate + CO2 (R05636, EC 2.2.1.7). Catalysed by 1-deoxy-D-xylulose-5-phosphate synthase: CRIB_1908.
2) 1-Deoxy-D-xylulose 5-phosphate => 2-C-Methyl-D-erythritol 4-phosphate. 2-C-Methyl-D-erythritol 4-phosphate + NADP+ <=> 1-Deoxy-D-xylulose 5-phosphate + NADPH + H+ (R05688, EC 1.1.1.267). Catalysed by 1-deoxy-D-xylulose-5-phosphate reductoisomerase: CRIB_1667.
3) 2-C-Methyl-D-erythritol 4-phosphate => 4-(Cytidine 5'-diphospho)-2-C-methyl-D-erythritol. 2-C-Methyl-D-erythritol 4-phosphate + CTP <=> 4-(Cytidine 5'-diphospho)-2-C-methyl-D-erythritol + Diphosphate (R05633, EC 2.7.7.60). Catalysed by 2-C-methyl-D-erythritol 4-phosphate cytidylyltransferase: CRIB_2457.
4) 4-(Cytidine 5'-diphospho)-2-C-methyl-D-erythritol => 2-Phospho-4-(cytidine 5'-diphospho)-2-C-methyl-D-erythritol. 4-(Cytidine 5'-diphospho)-2-C-methyl-D-erythritol + ATP <=> 2-Phospho-4-(cytidine 5'-diphospho)-2-C-methyl-D-erythritol + ADP (R05634, EC 2.7.1.148). Catalysed by 4-diphosphocytidyl-2-C-methyl-D-erythritol kinase: CRIB_2367.
5) 2-Phospho-4-(cytidine 5'-diphospho)-2-C-methyl-D-erythritol => 2-C-Methyl-D-erythritol 2,4-cyclodiphosphate. 2-Phospho-4-(cytidine 5'-diphospho)-2-C-methyl-D-erythritol <=> 2-C-Methyl-D-erythritol 2,4-cyclodiphosphate + CMP (R05637, EC 4.6.1.12). Catalysed by 2-C-methyl-D-erythritol 2,4-cyclodiphosphate synthase: CRIB_2458.
6) 2-C-Methyl-D-erythritol 2,4-cyclodiphosphate => 1-Hydroxy-2-methyl-2-butenyl 4-diphosphate. 2-C-Methyl-D-erythritol 2,4-cyclodiphosphate + 2 Reduced ferredoxin <=> 1-Hydroxy-2-methyl-2-butenyl 4-diphosphate + H2O + 2 Oxidized ferredoxin (R08689, EC 1.17.7.1). Catalysed by (E)-4-hydroxy-3-methylbut-2-enyl-diphosphate synthase: CRIB_1665. Alternatively: 1-Hydroxy-2-methyl-2-butenyl 4-diphosphate + H2O + Oxidized flavodoxin <=> 2-C-Methyl-D-erythritol 2,4-cyclodiphosphate + Reduced flavodoxin (R10859, EC 1.17.7.3). Catalysed by (E)-4-hydroxy-3-methylbut-2-enyl-diphosphate synthase: CRIB_1665.
7) 1-Hydroxy-2-methyl-2-butenyl 4-diphosphate => Isopentenyl diphosphate. 1-Hydroxy-2-methyl-2-butenyl 4-diphosphate + 2 Reduced ferredoxin + 2 H+ <=> Isopentenyl diphosphate + 2 Oxidized ferredoxin + H2O (R05884, EC 1.17.7.4). Catalysed by 4-hydroxy-3-methylbut-2-en-1-yl diphosphate reductase: CRIB_1228.
8) Isopentenyl diphosphate <=> Dimethylallyl diphosphate. Reaction R01123.

## Reaction sequence 2
1) Dimethylallyl diphosphate + Isopentenyl diphosphate => Geranyl diphosphate. Dimethylallyl diphosphate + Isopentenyl diphosphate <=> Diphosphate + Geranyl diphosphate (R01658, EC 2.5.1.1). Catalysed by geranylgeranyl diphosphate synthase, type II: CRIB_1910.
2) Geranyl diphosphate + Isopentenyl diphosphate => trans,trans-Farnesyl diphosphate. Geranyl diphosphate + Isopentenyl diphosphate <=> Diphosphate + trans,trans-Farnesyl diphosphate (R02003, EC 2.5.1.10). Catalysed by geranylgeranyl diphosphate synthase, type II: CRIB_1910.
3) trans,trans-Farnesyl diphosphate + Isopentenyl diphosphate => Geranylgeranyl diphosphate. trans,trans-Farnesyl diphosphate + Isopentenyl diphosphate <=> Diphosphate + Geranylgeranyl diphosphate (R02061, EC 2.5.1.29). Catalysed by geranylgeranyl diphosphate synthase, type II: CRIB_1910.

## Further reactions
* 1-Hydroxy-2-methyl-2-butenyl 4-diphosphate => Dimethylallyl diphosphate. Dimethylallyl diphosphate + 2 Oxidized ferredoxin + H2O <=> 1-Hydroxy-2-methyl-2-butenyl 4-diphosphate + 2 Reduced ferredoxin + 2 H+ (R08210, EC 1.17.7.4). Catalysed by 4-hydroxy-3-methylbut-2-en-1-yl diphosphate reductase: CRIB_1228.

The pathway described above: Terpenoid backbone biosynthesis - Romboutsia ilealis
KEGG pathway ril00900
Class: Metabolism > Metabolism of terpenoids and polyketides

Terpenoids, also known as isoprenoids, are a large class of natural products consisting of isoprene (C5) units. There are two biosynthetic pathways, the mevalonate pathway and the non-mevalonate pathway or the MEP/DOXP pathway, for the terpenoid building blocks: isopentenyl diphosphate (IPP) and dimethylallyl diphosphate (DMAPP). The action of prenyltransferases then generates higher-order building blocks: geranyl diphosphate (GPP), farsenyl diphosphate (FPP), and geranylgeranyl diphosphate (GGPP), which are the precursors of monoterpenoids (C10), sesquiterpenoids (C15), and diterpenoids (C20), respectively. Condensation of these building blocks gives rise to the precursors of sterols (C30) and carotenoids (C40). The MEP/DOXP pathway is absent in higher animals and fungi, but in green plants the MEP/DOXP and mevalonate pathways co-exist in separate cellular compartments. The MEP/DOXP pathway, operating in the plastids, is responsible for the formation of essential oil monoterpenes and linalyl acetate, some sesquiterpenes, diterpenes, and carotenoids and phytol. The mevalonate pathway, operating in the cytosol, gives rise to triterpenes, sterols, and most sesquiterpenes.
